# Pinene, camphor and geraniol degradation - Halomonas qaidamensis
KEGG pathway hqd00907
Organism: Halomonas qaidamensis (Prokaryotes > Bacteria > other Gammaproteobacteria > Halomonas)
The steps and any description are KEGG's general ones. This genome's genes are matched to them by orthology.
Class: Metabolism > Metabolism of terpenoids and polyketides

## Reactions
* 3-Hydroxy-3-(4-methylpent-3-en-1-yl)glutaryl-CoA => 7-Methyl-3-oxo-6-octenoyl-CoA. 3-Hydroxy-3-(4-methylpent-3-en-1-yl)glutaryl-CoA <=> 7-Methyl-3-oxo-6-octenoyl-CoA + Acetate (R08090, EC 4.1.3.4). Catalysed by hydroxymethylglutaryl-CoA lyase: K1Y77_09590, K1Y77_15725.
* 7-Methyl-3-oxo-6-octenoyl-CoA => 5-Methylhex-4-enoyl-CoA. 7-Methyl-3-oxo-6-octenoyl-CoA + CoA <=> 5-Methylhex-4-enoyl-CoA + Acetyl-CoA (R08091, EC 2.3.1.16). Catalysed by acetyl-CoA acyltransferase: K1Y77_01300, fadA (K1Y77_06185).
* (2E)-5-Methylhexa-2,4-dienoyl-CoA => 3-Hydroxy-5-methylhex-4-enoyl-CoA. (2E)-5-Methylhexa-2,4-dienoyl-CoA + H2O <=> 3-Hydroxy-5-methylhex-4-enoyl-CoA (R08093, EC 4.2.1.17). Catalysed by enoyl-CoA hydratase: K1Y77_14835; 3-hydroxyacyl-CoA dehydrogenase / enoyl-CoA hydratase / 3-hydroxybutyryl-CoA epimerase / enoyl-CoA isomerase: fadB (K1Y77_06180).
* 3-Hydroxy-5-methylhex-4-enoyl-CoA => 5-Methyl-3-oxo-4-hexenoyl-CoA. 3-Hydroxy-5-methylhex-4-enoyl-CoA + NAD+ <=> 5-Methyl-3-oxo-4-hexenoyl-CoA + NADH + H+ (R08094, EC 1.1.1.35). Catalysed by 3-hydroxyacyl-CoA dehydrogenase / enoyl-CoA hydratase / 3-hydroxybutyryl-CoA epimerase / enoyl-CoA isomerase: fadB.
* 5-Methyl-3-oxo-4-hexenoyl-CoA => 3-Methylcrotonyl-CoA. 5-Methyl-3-oxo-4-hexenoyl-CoA + CoA <=> 3-Methylcrotonyl-CoA + Acetyl-CoA (R08095, EC 2.3.1.16). Catalysed by acetyl-CoA acyltransferase: K1Y77_01300, fadA.
* cis-2-Methyl-5-isopropylhexa-2,5-dienoyl-CoA => 3-Hydroxy-2,6-dimethyl-5-methylene-heptanoyl-CoA. cis-2-Methyl-5-isopropylhexa-2,5-dienoyl-CoA + H2O <=> 3-Hydroxy-2,6-dimethyl-5-methylene-heptanoyl-CoA (R06411, EC 4.2.1.17). Catalysed by enoyl-CoA hydratase: K1Y77_14835; 3-hydroxyacyl-CoA dehydrogenase / enoyl-CoA hydratase / 3-hydroxybutyryl-CoA epimerase / enoyl-CoA isomerase: fadB.
* trans-2-Methyl-5-isopropylhexa-2,5-dienoyl-CoA => 3-Hydroxy-2,6-dimethyl-5-methylene-heptanoyl-CoA. trans-2-Methyl-5-isopropylhexa-2,5-dienoyl-CoA + H2O <=> 3-Hydroxy-2,6-dimethyl-5-methylene-heptanoyl-CoA (R06412, EC 4.2.1.17). Catalysed by enoyl-CoA hydratase: K1Y77_14835; 3-hydroxyacyl-CoA dehydrogenase / enoyl-CoA hydratase / 3-hydroxybutyryl-CoA epimerase / enoyl-CoA isomerase: fadB.
